FAD biosynthesis in Novosphingobium lindaniclasticum LE124

Class: Cofactor biosynthesis. Proteins placed by automatic annotation (unreviewed entries).

Sub-pathway: FAD from FMN
Step 1 of 1: FAD synthase (EC 2.7.7.2); riboflavin kinase (EC 2.7.1.26). Genes: L284_16790 (T0HEF5)
  FMN + ATP + H(+) = FAD + diphosphate [RHEA:17237]
  riboflavin + ATP = FMN + ADP + H(+) [RHEA:14357]
